L-histidine biosynthesis in Rhodococcus (subgen. Prescottella) agglutinans

Class: Amino-acid biosynthesis. Proteins placed by automatic annotation (unreviewed entries).

Sub-pathway: L-histidine from 5-phospho-alpha-D-ribose 1-diphosphate
Step 1 of 9: ATP phosphoribosyltransferase (EC 2.4.2.17). Genes: hisG (EGT67_14945, A0A3S3BTD2)
  1-(5-phospho-beta-D-ribosyl)-ATP + diphosphate = 5-phospho-alpha-D-ribose 1-diphosphate + ATP [RHEA:18473]
Step 2 of 9: phosphoribosyl-ATP diphosphatase (EC 3.6.1.31). Genes: hisE (EGT67_14950, A0A438BD28)
  1-(5-phospho-beta-D-ribosyl)-ATP + H2O = 1-(5-phospho-beta-D-ribosyl)-5'-AMP + diphosphate + H(+) [RHEA:22828]
Step 3 of 9: phosphoribosyl-AMP cyclohydrolase (EC 3.5.4.19); phosphoribosyl-ATP diphosphatase (EC 3.6.1.31). Genes: hisI (EGT67_13410, A0A3S3E9Y9)
  1-(5-phospho-beta-D-ribosyl)-5'-AMP + H2O = 1-(5-phospho-beta-D-ribosyl)-5-[(5-phospho-beta-D-ribosylamino)methylideneamino]imidazole-4-carboxamide [RHEA:20049]
  1-(5-phospho-beta-D-ribosyl)-ATP + H2O = 1-(5-phospho-beta-D-ribosyl)-5'-AMP + diphosphate + H(+) [RHEA:22828]
Step 4 of 9: 1-(5-phosphoribosyl)-5-[(5-phosphoribosylamino)methylideneamino]imidazole-4-carboxamide isomerase (EC 5.3.1.16). Genes: priA (EGT67_13395, A0A438BDT7)
  1-(5-phospho-beta-D-ribosyl)-5-[(5-phospho-beta-D-ribosylamino)methylideneamino]imidazole-4-carboxamide = 5-[(5-phospho-1-deoxy-D-ribulos-1-ylimino)methylamino]-1-(5-phospho-beta-D-ribosyl)imidazole-4-carboxamide [RHEA:15469]
Step 5 of 9: imidazole glycerol-phosphate synthase (EC 4.3.2.10). Genes: hisF (EGT67_13405, A0A438BDR5)
  5-[(5-phospho-1-deoxy-D-ribulos-1-ylimino)methylamino]-1-(5-phospho-beta-D-ribosyl)imidazole-4-carboxamide + L-glutamine = D-erythro-1-(imidazol-4-yl)glycerol 3-phosphate + 5-amino-1-(5-phospho-beta-D-ribosyl)imidazole-4-carboxamide + L-glutamate + H(+) [RHEA:24793]
Step 5 of 9: imidazole glycerol-phosphate synthase (EC 4.3.2.10); glutaminase (EC 3.5.1.2). Genes: hisH (EGT67_13385, A0A3S3AIM4)
  5-[(5-phospho-1-deoxy-D-ribulos-1-ylimino)methylamino]-1-(5-phospho-beta-D-ribosyl)imidazole-4-carboxamide + L-glutamine = D-erythro-1-(imidazol-4-yl)glycerol 3-phosphate + 5-amino-1-(5-phospho-beta-D-ribosyl)imidazole-4-carboxamide + L-glutamate + H(+) [RHEA:24793]
  L-glutamine + H2O = L-glutamate + NH4(+) [RHEA:15889]
Step 6 of 9: imidazoleglycerol-phosphate dehydratase (EC 4.2.1.19). Genes: hisB (EGT67_13375, A0A438BEL9)
  D-erythro-1-(imidazol-4-yl)glycerol 3-phosphate = 3-(imidazol-4-yl)-2-oxopropyl phosphate + H2O [RHEA:11040]
Step 7 of 9: histidinol-phosphate transaminase (EC 2.6.1.9). Genes: hisC (EGT67_11955, A0A3S3ZVW6), hisC (EGT67_13370, A0A438BDR2)
  L-histidinol phosphate + 2-oxoglutarate = 3-(imidazol-4-yl)-2-oxopropyl phosphate + L-glutamate [RHEA:23744]
Step 8 of 9: histidinol-phosphatase (EC 3.1.3.15). Genes: hisN (EGT67_02395, A0A3S3ZYU2)
  L-histidinol phosphate + H2O = L-histidinol + phosphate [RHEA:14465]
Step 9 of 9: histidinol dehydrogenase (EC 1.1.1.23). Genes: hisD (EGT67_13365, A0A438BDP8)
  L-histidinol + 2 NAD(+) + H2O = L-histidine + 2 NADH + 3 H(+) [RHEA:20641]
